Protein modification > phosphorylation > protein serine/threonine phosphatase superfamily > PPP Fe-Zn-dependent phosphatase families > PP4-class phosphatase complex > catalytic component PP4c
Cucumis sativus L., MapMan bin assignment (PLAZA 5.0)

Identifier: 18.4.25.1.3.1
Parent bin: Protein modification > phosphorylation > protein serine/threonine phosphatase superfamily > PPP Fe-Zn-dependent phosphatase families > PP4-class phosphatase complex

Genes assigned to this bin (1):
- CsaV3_7G021010
